DUMP biosynthesis in Rhodoluna lacicola

Class: Pyrimidine metabolism. Proteins placed by automatic annotation (unreviewed entries).

Sub-pathway: dUMP from dCTP
Step 1 of 1: dCTP deaminase (dUMP-forming) (EC 3.5.4.30). Genes: dcd (Rhola_00013650, A0A060JPU3)
  dCTP + 2 H2O = dUMP + NH4(+) + diphosphate [RHEA:19205]

Sub-pathway: dUMP from dCTP (dUTP route)
Step 2 of 2: dUTP diphosphatase (EC 3.6.1.23). Genes: dut (Rhola_00006910, A0A060JLM3)
  dUTP + H2O = dUMP + diphosphate + H(+) [RHEA:10248]
